Organism: Oryza alta
Source: MapMan bin assignment (PLAZA 5.0)

Genes assigned to this bin (4):
GWHGAZTO048350, GWHGAZTO086031, GWHGAZTO094924, GWHGAZTO037163

MapMan bin: Cell wall organisation > cell wall proteins > hydroxyproline-rich glycoprotein activities > arabinogalactan-protein activities > arabinogalactan protein glycosylation > hydroxyproline-O-galactosyltransferase (HPGT)
Identifier: 21.4.1.1.5.2
Parent bin: Cell wall organisation > cell wall proteins > hydroxyproline-rich glycoprotein activities > arabinogalactan-protein activities > arabinogalactan protein glycosylation
